Organism: Streptomyces corynorhini. Proteins placed by automatic annotation (unreviewed entries).

Sub-pathway: (4-hydroxyphenyl)pyruvate from prephenate (NAD(+) route)
Step 1 of 1: prephenate dehydrogenase (EC 1.3.1.12). Genes: DVH02_23705 (A0A370B511)
  prephenate + NAD(+) = 3-(4-hydroxyphenyl)pyruvate + CO2 + NADH [RHEA:13869]

Pathway: L-tyrosine biosynthesis (amino-acid biosynthesis) in Streptomyces corynorhini.
